Glycerol degradation via glycerol kinase pathway in Sporosarcina globispora

Class: Polyol metabolism. Proteins placed by automatic annotation (unreviewed entries).

Sub-pathway: sn-glycerol 3-phosphate from glycerol
Step 1 of 1: glycerol kinase (EC 2.7.1.30). Genes: glpK (AF332_12630, A0A0M0GDL7)
  glycerol + ATP = sn-glycerol 3-phosphate + ADP + H(+) [RHEA:21644]

Sub-pathway: glycerone phosphate from sn-glycerol 3-phosphate (anaerobic route)
Step 1 of 1: glycerol-3-phosphate dehydrogenase (EC 1.1.5.3). Genes: AF332_12635 (A0A0M0GCX3)
  a quinone + sn-glycerol 3-phosphate = dihydroxyacetone phosphate + a quinol [RHEA:18977]
